Organism: Setaria viridis
Source: MapMan bin assignment (PLAZA 5.0)

Isoflavone synthase (1):
LOC117853842

MapMan bin: Secondary metabolism > phenolics > flavonoid biosynthesis > isoflavonoids
Identifier: 9.2.2.9
Parent bin: Secondary metabolism > phenolics > flavonoid biosynthesis
Child terms with annotated genes: Secondary metabolism > phenolics > flavonoid biosynthesis > isoflavonoids > isoflavone synthase (1)
